Phosphatidylethanolamine biosynthesis in Fusobacterium necrogenes

Class: Phospholipid metabolism. Proteins placed by automatic annotation (unreviewed entries).

Sub-pathway: phosphatidylethanolamine from CDP-diacylglycerol
Step 2 of 2: phosphatidylserine decarboxylase (EC 4.1.1.65). Genes: psd (NCTC10723_01070, A0A377GXF8)
  a 1,2-diacyl-sn-glycero-3-phospho-L-serine + H(+) = a 1,2-diacyl-sn-glycero-3-phosphoethanolamine + CO2 [RHEA:20828]
